Organism: Solanum pennellii
Source: SpennelliiCyc enzyme list, placed on PMN pathways by enzyme name (computationally predicted pathway/genome database)

Reaction steps:
1. chlorophyllide b + phytyl diphosphate + 2 H+ => chlorophyll b + diphosphate (EC 2.5.1.62)
   no enzyme is linked to this step in the database
   follows step 7
2. chlorophyll b + NAD(P)H => 71-hydroxychlorophyll a + NAD(P)+ (EC 1.1.1.294)
   enzyme: chlorophyll b reductase, encoded by Sopen07g012230, Sopen05g023370
3. 71-hydroxychlorophyll a + 2 reduced ferredoxin [iron-sulfur] cluster + 2 H+ => chlorophyll a + 2 oxidized ferredoxin [iron-sulfur] cluster + H2O (EC 1.17.7.2)
   enzyme: 71-hydroxychlorophyll a reductase, encoded by Sopen09g034080
4. chlorophyll a + diphosphate => chlorophyllide a + phytyl diphosphate + H+ (EC 2.5.1.62)
   enzyme: chlorophyll synthetase, encoded by Sopen09g007610
5. chlorophyllide a + dioxygen + NADPH + H+ => 71-hydroxychlorophyllide a + H2O + NADP+ (EC 1.13.12.14)
   enzyme: Chlorophyllide a oxygenase, encoded by Sopen12g025030, Sopen02g019240, Sopen04g007250, Sopen11g007590, Sopen06g020430
6. 71-hydroxychlorophyllide a + dioxygen + NADPH + H+ => 71-dihydroxychlorophyllide a + H2O + NADP+ (EC 1.13.12.14)
   enzyme: 71-hydroxychlorophyllide a monooxygenase, encoded by Sopen12g025030, Sopen02g019240, Sopen04g007250, Sopen11g007590, Sopen06g020430
7. 71-dihydroxychlorophyllide a => chlorophyllide b + H2O (spontaneous)

Genes (9): Sopen07g012230, Sopen05g023370, Sopen09g034080, Sopen09g007610, Sopen12g025030, Sopen02g019240, Sopen04g007250, Sopen11g007590, Sopen06g020430

Pathway name: chlorophyll cycle

Identifier: PWY-5068
Synonyms: chlorophyll b biosynthesis
Pathway class: Chlorophyll a Biosynthesis
Linked pathways: chlorophyll a -> chlorophyll a degradation I; phytyl diphosphate -> phytyl diphosphate biosynthesis; chlorophyllide a -> 3,8-divinyl-chlorophyllide a biosynthesis I (aerobic, light-dependent)
Evidence in the reference record: computational
References: PMID 9770552

Summary (from the reference record of this pathway):
General Information: Chlorophyll a (Chla) and chlorophyll b (Chlb) are the light harvesting pigments that function to capture photons and transfer them to the reaction centers. Chla and Chlb share the same structure except for the side chain at C-7 which is a methyl group in Chla and a formyl group in Chlb. Whereas the biosynthesis of Chla has been widely reported (see chlorophyll a biosynthesis I and chlorophyll a biosynthesis II), that of Chlb has been more elusive. Although it has long been known that Chla appears before Chlb when chlorophyll synthesis begins, little was known of the formation of the formyl group of Chlb. The discovery of the chlorophyllide a oxidase (CAO) showed that this enzyme was sufficient for the transition of a- to b-type chlorophyll pigments [PMID 10758481, 10468639]. The subsequent reduction of Chlb, back to Chla (and its hydrolysis to chlorophyllide a) suggested the existence of a cyclic pathway for chlorophylls interconversion [PMID 8576141, 16228557].
